Pectin degradation in Rahnella aquatilis CIP 78.65 = ATCC 33071

Class: Glycan metabolism. Proteins placed by automatic annotation (unreviewed entries).

Sub-pathway: 2-dehydro-3-deoxy-D-gluconate from pectin
Step 1 of 5: pectinesterase (EC 3.1.1.11). Genes: Rahaq2_3135 (H2IWG0)
  [(1->4)-alpha-D-galacturonosyl methyl ester](n) + n H2O = [(1->4)-alpha-D-galacturonosyl](n) + n methanol + n H(+) [RHEA:22380]
Step 4 of 5: 5-dehydro-4-deoxy-D-glucuronate isomerase (EC 5.3.1.17). Genes: kduI (Rahaq2_2872, H2ITB7)
  5-dehydro-4-deoxy-D-glucuronate = 3-deoxy-D-glycero-2,5-hexodiulosonate [RHEA:23896]
